MapMan bin: Lipid metabolism > glycerolipid biosynthesis > phosphatidylethanolamine > mitochondrial phosphatidylserine decarboxylation pathway > phosphatidylserine-transfer-dependent route
Species: Physcomitrium patens
Database: MapMan bin assignment (PLAZA 5.0)
Identifier: 5.2.4.3.1
Parent bin: Lipid metabolism > glycerolipid biosynthesis > phosphatidylethanolamine > mitochondrial phosphatidylserine decarboxylation pathway
Child terms with annotated genes: Lipid metabolism > glycerolipid biosynthesis > phosphatidylethanolamine > mitochondrial phosphatidylserine decarboxylation pathway > phosphatidylserine-transfer-dependent route > UPS2-Mdm35 phospholipid transfer complex (2)

Lipid metabolism > glycerolipid biosynthesis > phosphatidylethanolamine > mitochondrial phosphatidylserine decarboxylation pathway > phosphatidylserine-transfer-dependent route > UPS2-Mdm35 phospholipid transfer complex (2):
- LOC112281131 (uncharacterized LOC112281131)
- LOC112291685 (protein UPS3, mitochondrial)
